Pathway: Purine metabolism - Haliotis rubra (blacklip abalone)
KEGG pathway hrj00230
Organism: Haliotis rubra (blacklip abalone) (Eukaryotes > Animals > other Protostomes > Mollusks)
The steps and any description are KEGG's general ones. This genome's genes are matched to them by orthology.
Class: Metabolism > Nucleotide metabolism

[De novo purine biosynthesis, PRPP + glutamine => IMP (module M00048, complete in this genome)]
Step 1: 5-Phospho-alpha-D-ribose 1-diphosphate + L-Glutamine => 5-Phosphoribosylamine. 5-Phosphoribosylamine + Diphosphate + L-Glutamate <=> L-Glutamine + 5-Phospho-alpha-D-ribose 1-diphosphate + H2O (R01072, EC 2.4.2.14). Catalysed by amidophosphoribosyltransferase: 124279439.
Step 2: 5-Phosphoribosylamine => 5'-Phosphoribosylglycinamide. ATP + 5-Phosphoribosylamine + Glycine <=> ADP + Orthophosphate + 5'-Phosphoribosylglycinamide (R04144, EC 6.3.4.13). Catalysed by phosphoribosylamine--glycine ligase / phosphoribosylglycinamide formyltransferase / phosphoribosylformylglycinamidine cyclo-ligase: 124287075.
Step 3: 5'-Phosphoribosylglycinamide => 5'-Phosphoribosyl-N-formylglycinamide. 10-Formyltetrahydrofolate + 5'-Phosphoribosylglycinamide <=> Tetrahydrofolate + 5'-Phosphoribosyl-N-formylglycinamide (R04325, EC 2.1.2.2). Catalysed by phosphoribosylamine--glycine ligase / phosphoribosylglycinamide formyltransferase / phosphoribosylformylglycinamidine cyclo-ligase: 124287075.
Step 4: 5'-Phosphoribosyl-N-formylglycinamide => 2-(Formamido)-N1-(5'-phosphoribosyl)acetamidine. ATP + 5'-Phosphoribosyl-N-formylglycinamide + L-Glutamine + H2O <=> ADP + Orthophosphate + 2-(Formamido)-N1-(5'-phosphoribosyl)acetamidine + L-Glutamate (R04463, EC 6.3.5.3). Catalysed by phosphoribosylformylglycinamidine synthase: 124288742.
Step 5: 2-(Formamido)-N1-(5'-phosphoribosyl)acetamidine => Aminoimidazole ribotide. ATP + 2-(Formamido)-N1-(5'-phosphoribosyl)acetamidine <=> ADP + Orthophosphate + Aminoimidazole ribotide (R04208, EC 6.3.3.1). Catalysed by phosphoribosylamine--glycine ligase / phosphoribosylglycinamide formyltransferase / phosphoribosylformylglycinamidine cyclo-ligase: 124287075.
Step 6: Aminoimidazole ribotide => 5-Carboxyamino-1-(5-phospho-D-ribosyl)imidazole. Reaction R07404. No gene is listed for this step.
Step 7: 5-Carboxyamino-1-(5-phospho-D-ribosyl)imidazole <=> 1-(5-Phospho-D-ribosyl)-5-amino-4-imidazolecarboxylate. Reaction R07405. No gene is listed for this step.
Alternative to steps 6-7: Aminoimidazole ribotide <=> 1-(5-Phospho-D-ribosyl)-5-amino-4-imidazolecarboxylate. 1-(5-Phospho-D-ribosyl)-5-amino-4-imidazolecarboxylate <=> Aminoimidazole ribotide + CO2 (R04209, EC 4.1.1.21). Catalysed by phosphoribosylaminoimidazole carboxylase / phosphoribosylaminoimidazole-succinocarboxamide synthase: 124279536.
Step 8: 1-(5-Phospho-D-ribosyl)-5-amino-4-imidazolecarboxylate <=> 1-(5'-Phosphoribosyl)-5-amino-4-(N-succinocarboxamide)-imidazole. ATP + 1-(5-Phospho-D-ribosyl)-5-amino-4-imidazolecarboxylate + L-Aspartate <=> ADP + Orthophosphate + 1-(5'-Phosphoribosyl)-5-amino-4-(N-succinocarboxamide)-imidazole (R04591, EC 6.3.2.6). Catalysed by phosphoribosylaminoimidazole carboxylase / phosphoribosylaminoimidazole-succinocarboxamide synthase: 124279536.
Step 9: 1-(5'-Phosphoribosyl)-5-amino-4-(N-succinocarboxamide)-imidazole <=> 1-(5'-Phosphoribosyl)-5-amino-4-imidazolecarboxamide. 1-(5'-Phosphoribosyl)-5-amino-4-(N-succinocarboxamide)-imidazole <=> Fumarate + 1-(5'-Phosphoribosyl)-5-amino-4-imidazolecarboxamide (R04559, EC 4.3.2.2). Catalysed by adenylosuccinate lyase: 124286693.
Step 10: 1-(5'-Phosphoribosyl)-5-amino-4-imidazolecarboxamide => 1-(5'-Phosphoribosyl)-5-formamido-4-imidazolecarboxamide. 10-Formyltetrahydrofolate + 1-(5'-Phosphoribosyl)-5-amino-4-imidazolecarboxamide <=> Tetrahydrofolate + 1-(5'-Phosphoribosyl)-5-formamido-4-imidazolecarboxamide (R04560, EC 2.1.2.3). Catalysed by phosphoribosylaminoimidazolecarboxamide formyltransferase / IMP cyclohydrolase: 124278647.
Step 11: 1-(5'-Phosphoribosyl)-5-formamido-4-imidazolecarboxamide <=> IMP. IMP + H2O <=> 1-(5'-Phosphoribosyl)-5-formamido-4-imidazolecarboxamide (R01127, EC 3.5.4.10). Catalysed by phosphoribosylaminoimidazolecarboxamide formyltransferase / IMP cyclohydrolase: 124278647.

[Adenine ribonucleotide degradation, AMP => Urate (module M00958, complete in this genome)]
Step 1: AMP => IMP. AMP + H2O <=> IMP + Ammonia (R00181, EC 3.5.4.6). Catalysed by AMP deaminase: 124258398.
Step 2: IMP => Inosine. IMP + H2O <=> Inosine + Orthophosphate (R01126, EC 3.1.3.5). Catalysed by 5'-nucleotidase: 124290725, 124283481, 124284075, 124274363; 5'-nucleotidase: 124254588, 124266166, 124282548, 124282565, 124283018, 124283041, 124283048, 124283141.
Step 3: From the substrate of step 1: AMP => Adenosine. AMP + H2O <=> Adenosine + Orthophosphate (R00183, EC 3.1.3.5). Catalysed by 5'-nucleotidase: 124290725, 124283481, 124284075, 124274363; 5'-nucleotidase: 124254588, 124266166, 124282548, 124282565, 124283018, 124283041, 124283048, 124283141.
Step 4: Adenosine => Inosine. Adenosine + H2O <=> Inosine + Ammonia (R01560, EC 3.5.4.4). Catalysed by adenosine deaminase: 124288996; purine-nucleoside/S-methyl-5'-thioadenosine phosphorylase / adenosine deaminase: 124282293, 124282295; adenosine deaminase CECR1: 124290791, 124290792, 124262256, 124262303.
Step 5: Inosine <=> Hypoxanthine. Inosine + Orthophosphate <=> Hypoxanthine + alpha-D-Ribose 1-phosphate (R01863, EC 2.4.2.1). Catalysed by purine-nucleoside phosphorylase: 124279410, 124259353; purine-nucleoside/S-methyl-5'-thioadenosine phosphorylase / adenosine deaminase: 124282293, 124282295.
Step 6: Hypoxanthine => Xanthine. Hypoxanthine + NAD+ + H2O <=> Xanthine + NADH + H+ (R01768, EC 1.17.1.4). Catalysed by xanthine dehydrogenase/oxidase: 124290733, 124290734, 124280457, 124280458, 124268728, 124268729, 124268730, 124268731, 124268793, 124268795, 124268796, 124268798, 124283166, 124283210, 124283229, 124284107. Alternatively: Hypoxanthine + Oxygen + H2O <=> Xanthine + Hydrogen peroxide (R01769, EC 1.17.3.2). Catalysed by xanthine dehydrogenase/oxidase: 124290733, 124290734, 124280457, 124280458, 124268728, 124268729, 124268730, 124268731, 124268793, 124268795, 124268796, 124268798, 124283166, 124283210, 124283229, 124284107.
Step 7: Xanthine => Urate. Xanthine + NAD+ + H2O <=> Urate + NADH + H+ (R02103, EC 1.17.1.4). Catalysed by xanthine dehydrogenase/oxidase: 124290733, 124290734, 124280457, 124280458, 124268728, 124268729, 124268730, 124268731, 124268793, 124268795, 124268796, 124268798, 124283166, 124283210, 124283229, 124284107. Alternatively: Xanthine + H2O + Oxygen <=> Urate + Hydrogen peroxide (R02107, EC 1.17.3.2). Catalysed by xanthine dehydrogenase/oxidase: 124290733, 124290734, 124280457, 124280458, 124268728, 124268729, 124268730, 124268731, 124268793, 124268795, 124268796, 124268798, 124283166, 124283210, 124283229, 124284107.

[Adenine ribonucleotide biosynthesis, IMP => ADP,ATP (module M00049, complete in this genome)]
Step 1: IMP => N6-(1,2-Dicarboxyethyl)-AMP. GTP + IMP + L-Aspartate <=> GDP + Orthophosphate + N6-(1,2-Dicarboxyethyl)-AMP (R01135, EC 6.3.4.4). Catalysed by adenylosuccinate synthase: 124285954.
Step 2: N6-(1,2-Dicarboxyethyl)-AMP => AMP. N6-(1,2-Dicarboxyethyl)-AMP <=> Fumarate + AMP (R01083, EC 4.3.2.2). Catalysed by adenylosuccinate lyase: 124286693.
Step 3: AMP <=> ADP. ATP + AMP <=> 2 ADP (R00127, EC 2.7.4.3). Catalysed by adenylate kinase: 124267192, 124269870, 124285593; adenylate kinase: 124259725; adenylate/nucleoside-diphosphate kinase: 124287654. Alternatively: Nucleoside triphosphate + AMP <=> NDP + ADP (R00333, EC 2.7.4.10). Catalysed by nucleoside-triphosphate--adenylate kinase: 124284665.
Step 4: ADP <=> ATP. ATP + NDP <=> ADP + Nucleoside triphosphate (R00331, EC 2.7.4.6). Catalysed by nucleoside-diphosphate kinase: 124253464, 124270810, 124284023; adenylate/nucleoside-diphosphate kinase: 124287654.

[Guanine ribonucleotide degradation, GMP => Urate (module M00959, complete in this genome)]
Step 1: GMP => Guanosine. GMP + H2O <=> Guanosine + Orthophosphate (R01227, EC 3.1.3.5). Catalysed by 5'-nucleotidase: 124290725, 124283481, 124284075, 124274363; 5'-nucleotidase: 124254588, 124266166, 124282548, 124282565, 124283018, 124283041, 124283048, 124283141.
Step 2: Guanosine <=> Guanine. Guanosine + Orthophosphate <=> Guanine + alpha-D-Ribose 1-phosphate (R02147, EC 2.4.2.1). Catalysed by purine-nucleoside phosphorylase: 124279410, 124259353; purine-nucleoside/S-methyl-5'-thioadenosine phosphorylase / adenosine deaminase: 124282293, 124282295.
Step 3: Guanine => Xanthine. Guanine + H2O <=> Xanthine + Ammonia (R01676, EC 3.5.4.3). Catalysed by guanine deaminase: 124286060, 124286067.
Step 4: Xanthine => Urate. Reaction R02103 (124290733, 124290734, 124280457, 124280458, 124268728, 124268729, 124268730, 124268731, 124268793, 124268795, 124268796, 124268798, 124283166, 124283210, 124283229, 124284107), as in step 7 of module M00958. Alternatively: Reaction R02107 (124290733, 124290734, 124280457, 124280458, 124268728, 124268729, 124268730, 124268731, 124268793, 124268795, 124268796, 124268798, 124283166, 124283210, 124283229, 124284107), as in step 7 of module M00958.

[Deoxyribonucleotide biosynthesis, ADP/GDP/CDP/UDP => dATP/dGTP/dCTP/dUTP (module M00053, complete in this genome)]
Step 1: ADP => dADP. dADP + Thioredoxin disulfide + H2O <=> Thioredoxin + ADP (R02017, EC 1.17.4.1). Catalysed by ribonucleoside-diphosphate reductase subunit M1: 124253895; ribonucleoside-diphosphate reductase subunit M2: 124285857.
Step 2: dADP <=> dATP. ATP + dADP <=> ADP + dATP (R01137, EC 2.7.4.6). Catalysed by nucleoside-diphosphate kinase: 124253464, 124270810, 124284023; adenylate/nucleoside-diphosphate kinase: 124287654.
Step 3: New starting compound: GDP => dGDP. dGDP + Thioredoxin disulfide + H2O <=> GDP + Thioredoxin (R02019, EC 1.17.4.1). Catalysed by ribonucleoside-diphosphate reductase subunit M1: 124253895; ribonucleoside-diphosphate reductase subunit M2: 124285857.
Step 4: dGDP <=> dGTP. ATP + dGDP <=> ADP + dGTP (R01857, EC 2.7.4.6). Catalysed by nucleoside-diphosphate kinase: 124253464, 124270810, 124284023; adenylate/nucleoside-diphosphate kinase: 124287654.
Step 5: New starting compound: CDP => dCDP. dCDP + Thioredoxin disulfide + H2O <=> Thioredoxin + CDP (R02024, EC 1.17.4.1). Catalysed by ribonucleoside-diphosphate reductase subunit M1: 124253895; ribonucleoside-diphosphate reductase subunit M2: 124285857.
Step 6: dCDP => dCTP. ATP + dCDP <=> ADP + dCTP (R02326, EC 2.7.4.6). Catalysed by nucleoside-diphosphate kinase: 124253464, 124270810, 124284023; adenylate/nucleoside-diphosphate kinase: 124287654.
Step 7: New starting compound: UDP => dUDP. dUDP + Thioredoxin disulfide + H2O <=> Thioredoxin + UDP (R02018, EC 1.17.4.1). Catalysed by ribonucleoside-diphosphate reductase subunit M1: 124253895; ribonucleoside-diphosphate reductase subunit M2: 124285857.
Step 8: dUDP => dUTP. ATP + dUDP <=> ADP + dUTP (R02331, EC 2.7.4.6). Catalysed by nucleoside-diphosphate kinase: 124253464, 124270810, 124284023; adenylate/nucleoside-diphosphate kinase: 124287654.

[Guanine ribonucleotide biosynthesis, IMP => GDP,GTP (module M00050, partly present)]
Step 1: IMP => Xanthosine 5'-phosphate. IMP + NAD+ + H2O <=> Xanthosine 5'-phosphate + NADH + H+ (R01130, EC 1.1.1.205). Catalysed by IMP dehydrogenase: 124291205.
Step 2: Xanthosine 5'-phosphate => GMP. ATP + Xanthosine 5'-phosphate + Ammonia <=> AMP + Diphosphate + GMP (R01230, EC 6.3.5.2). Catalysed by GMP synthase (glutamine-hydrolysing): 124256271. Alternatively: ATP + Xanthosine 5'-phosphate + L-Glutamine + H2O <=> AMP + Diphosphate + GMP + L-Glutamate (R01231, EC 6.3.5.2). Catalysed by GMP synthase (glutamine-hydrolysing): 124256271.
Step 3: GMP <=> GDP. Reaction R00332. No gene is listed for this step.
Step 4: GDP <=> GTP. ATP + GDP <=> ADP + GTP (R00330, EC 2.7.4.6). Catalysed by nucleoside-diphosphate kinase: 124253464, 124270810, 124284023; adenylate/nucleoside-diphosphate kinase: 124287654.

[Further reactions]
D-Ribose 5-phosphate => 5-Phospho-alpha-D-ribose 1-diphosphate. ATP + D-Ribose 5-phosphate <=> AMP + 5-Phospho-alpha-D-ribose 1-diphosphate (R01049, EC 2.7.6.1). Catalysed by ribose-phosphate pyrophosphokinase: 124283086.
1-(5'-Phosphoribosyl)-5-amino-4-imidazolecarboxamide <=> 5-Amino-4-imidazolecarboxyamide. 1-(5'-Phosphoribosyl)-5-amino-4-imidazolecarboxamide + Diphosphate <=> 5-Amino-4-imidazolecarboxyamide + 5-Phospho-alpha-D-ribose 1-diphosphate (R04378, EC 2.4.2.7). Catalysed by adenine phosphoribosyltransferase: 124253829.
Hypoxanthine => IMP. IMP + Diphosphate <=> Hypoxanthine + 5-Phospho-alpha-D-ribose 1-diphosphate (R01132, EC 2.4.2.8). Catalysed by hypoxanthine phosphoribosyltransferase: 124278221.
Adenine <=> Deoxyadenosine. Deoxyadenosine + Orthophosphate <=> Adenine + 2-Deoxy-D-ribose 1-phosphate (R02557, EC 2.4.2.1). Catalysed by purine-nucleoside phosphorylase: 124279410, 124259353.
dAMP <=> dADP. ATP + dAMP <=> ADP + dADP (R01547, EC 2.7.4.3). Catalysed by adenylate kinase: 124267192, 124269870, 124285593; adenylate kinase: 124259725; adenylate/nucleoside-diphosphate kinase: 124287654.
dAMP <=> Deoxyadenosine. dAMP + H2O <=> Deoxyadenosine + Orthophosphate (R02088, EC 3.1.3.5, 3.1.3.89). Catalysed by 5'-nucleotidase: 124290725, 124283481, 124284075, 124274363; 5'-deoxynucleotidase: 124278106; 5'-nucleotidase: 124254588, 124266166, 124282548, 124282565, 124283018, 124283041, 124283048, 124283141.
Deoxyadenosine => Deoxyinosine. Deoxyadenosine + H2O <=> Deoxyinosine + Ammonia (R02556, EC 3.5.4.4). Catalysed by adenosine deaminase: 124288996; adenosine deaminase CECR1: 124290791, 124290792, 124262256, 124262303.
Deoxyinosine <=> Hypoxanthine. Deoxyinosine + Orthophosphate <=> Hypoxanthine + 2-Deoxy-D-ribose 1-phosphate (R02748, EC 2.4.2.1). Catalysed by purine-nucleoside phosphorylase: 124279410, 124259353.
Adenine => 8-Hydroxyadenine. Adenine + NAD+ + H2O <=> 8-Hydroxyadenine + NADH + H+ (R12987, EC 1.17.1.4). Catalysed by xanthine dehydrogenase/oxidase: 124290733, 124290734, 124280457, 124280458, 124268728, 124268729, 124268730, 124268731, 124268793, 124268795, 124268796, 124268798, 124283166, 124283210, 124283229, 124284107.
8-Hydroxyadenine => 2,8-Dihydroxyadenine. 8-Hydroxyadenine + NAD+ + H2O <=> 2,8-Dihydroxyadenine + NADH + H+ (R12988, EC 1.17.1.4). Catalysed by xanthine dehydrogenase/oxidase: 124290733, 124290734, 124280457, 124280458, 124268728, 124268729, 124268730, 124268731, 124268793, 124268795, 124268796, 124268798, 124283166, 124283210, 124283229, 124284107.
8-Hydroxyadenine => 2,8-Dihydroxyadenine. 8-Hydroxyadenine + H2O + Oxygen <=> 2,8-Dihydroxyadenine + Hydrogen peroxide (R12990, EC 1.17.3.2). Catalysed by xanthine dehydrogenase/oxidase: 124290733, 124290734, 124280457, 124280458, 124268728, 124268729, 124268730, 124268731, 124268793, 124268795, 124268796, 124268798, 124283166, 124283210, 124283229, 124284107.
Adenine => 8-Hydroxyadenine. Adenine + H2O + Oxygen <=> 8-Hydroxyadenine + Hydrogen peroxide (R12989, EC 1.17.3.2). Catalysed by xanthine dehydrogenase/oxidase: 124290733, 124290734, 124280457, 124280458, 124268728, 124268729, 124268730, 124268731, 124268793, 124268795, 124268796, 124268798, 124283166, 124283210, 124283229, 124284107.
AMP <=> Adenine. AMP + Diphosphate <=> Adenine + 5-Phospho-alpha-D-ribose 1-diphosphate (R00190, EC 2.4.2.7). Catalysed by adenine phosphoribosyltransferase: 124253829.
Adenosine <=> AMP. ATP + Adenosine <=> ADP + AMP (R00185, EC 2.7.1.20). Catalysed by adenosine kinase: 124275780, 124257596.
Adenosine <=> Adenine. Adenosine + Orthophosphate <=> Adenine + alpha-D-Ribose 1-phosphate (R01561, EC 2.4.2.1). Catalysed by purine-nucleoside phosphorylase: 124279410, 124259353; purine-nucleoside/S-methyl-5'-thioadenosine phosphorylase / adenosine deaminase: 124282293, 124282295.
Xanthine => Xanthosine 5'-phosphate. Xanthosine 5'-phosphate + Diphosphate <=> Xanthine + 5-Phospho-alpha-D-ribose 1-diphosphate (R02142, EC 2.4.2.8). Catalysed by hypoxanthine phosphoribosyltransferase: 124278221.
Xanthosine 5'-phosphate => Xanthosine. Xanthosine 5'-phosphate + H2O <=> Xanthosine + Orthophosphate (R02719, EC 3.1.3.5). Catalysed by 5'-nucleotidase: 124290725, 124283481, 124284075, 124274363; 5'-nucleotidase: 124254588, 124266166, 124282548, 124282565, 124283018, 124283041, 124283048, 124283141.
Xanthosine <=> Xanthine. Xanthosine + Orthophosphate <=> Xanthine + alpha-D-Ribose 1-phosphate (R02297, EC 2.4.2.1). Catalysed by purine-nucleoside phosphorylase: 124279410, 124259353.
ADP => AMP. ADP + H2O <=> AMP + Orthophosphate (R00122, EC 3.6.1.5). Catalysed by apyrase: 124258299.
P1,P4-Bis(5'-adenosyl)tetraphosphate => ATP. P1,P4-Bis(5'-adenosyl)tetraphosphate + H2O <=> ATP + AMP (R00184, EC 3.6.1.17). Catalysed by bis(5'-nucleosidyl)-tetraphosphatase: 124289006.
ATP => ADP. ATP + H2O <=> ADP + Orthophosphate (R00086, EC 3.6.1.15, 3.6.1.5). Catalysed by apyrase: 124258299; nucleoside-triphosphatase: 124286629.
ATP => 3',5'-Cyclic AMP. ATP <=> 3',5'-Cyclic AMP + Diphosphate (R00089, EC 4.6.1.1). Catalysed by adenylate cyclase 1: 124278151; adenylate cyclase 2: 124266340; adenylate cyclase 3: 124282634; adenylate cyclase 5: 124280152; adenylate cyclase 9: 124280216; adenylate cyclase 10: 124283205.
3',5'-Cyclic AMP => AMP. 3',5'-Cyclic AMP + H2O <=> AMP (R00191, EC 3.1.4.17, 3.1.4.53). Catalysed by cAMP-specific phosphodiesterase 4: 124254979; dual 3',5'-cyclic-AMP and -GMP phosphodiesterase 11: 124288543; calcium/calmodulin-dependent 3',5'-cyclic nucleotide phosphodiesterase: 124264711; cGMP-dependent 3',5'-cyclic phosphodiesterase: 124259750; high affinity cAMP-specific 3',5'-cyclic phosphodiesterase 7: 124275351; high affinity cAMP-specific and IBMX-insensitive 3',5'-cyclic phosphodiesterase 8: 124287718; cAMP and cAMP-inhibited cGMP 3',5'-cyclic phosphodiesterase 10: 124255094, 124269034, 124274179; cGMP-inhibited 3',5'-cyclic phosphodiesterase A: 124282685.
GMP => IMP. IMP + Ammonia + NADP+ <=> GMP + NADPH + H+ (R01134, EC 1.7.1.7). Catalysed by GMP reductase: 124265209.
Guanine => GMP. GMP + Diphosphate <=> Guanine + 5-Phospho-alpha-D-ribose 1-diphosphate (R01229, EC 2.4.2.8). Catalysed by hypoxanthine phosphoribosyltransferase: 124278221.
GDP => GMP. GDP + H2O <=> GMP + Orthophosphate (R00328, EC 3.6.1.5, 3.6.1.6). Catalysed by apyrase: 124258299; ectonucleoside triphosphate diphosphohydrolase 5/6: 124260872; soluble calcium-activated nucleotidase 1: 124282124; ectonucleoside triphosphate diphosphohydrolase 4: 124281942.
dGTP => dGMP. dGTP + H2O <=> dGMP + Diphosphate (R01855, EC 3.6.1.-). Catalysed by XTP/dITP diphosphohydrolase: 124263986.
dGMP <=> Deoxyguanosine. dGMP + H2O <=> Deoxyguanosine + Orthophosphate (R01968, EC 3.1.3.5, 3.1.3.89). Catalysed by 5'-nucleotidase: 124290725, 124283481, 124284075, 124274363; 5'-deoxynucleotidase: 124278106; 5'-nucleotidase: 124254588, 124266166, 124282548, 124282565, 124283018, 124283041, 124283048, 124283141.
N6-Succino-2-amino-2'-deoxyadenylate => dZMP. N6-Succino-2-amino-2'-deoxyadenylate <=> dZMP + Fumarate (R12851, EC 4.3.2.2). Catalysed by adenylosuccinate lyase: 124286693.
dZDP => dZTP. dZDP + ATP <=> dZTP + ADP (R12853, EC 2.7.4.6). Catalysed by nucleoside-diphosphate kinase: 124253464, 124270810, 124284023.
Deoxyguanosine <=> Guanine. Deoxyguanosine + Orthophosphate <=> Guanine + 2-Deoxy-D-ribose 1-phosphate (R01969, EC 2.4.2.1). Catalysed by purine-nucleoside phosphorylase: 124279410, 124259353.
GTP => GDP. GTP + H2O <=> GDP + Orthophosphate (R00335, EC 3.6.1.5). Catalysed by apyrase: 124258299.
Guanosine 3',5'-bis(diphosphate) <=> GDP. Guanosine 3',5'-bis(diphosphate) + H2O <=> GDP + Diphosphate (R00336, EC 3.1.7.2). Catalysed by guanosine-3',5'-bis(diphosphate) 3'-pyrophosphohydrolase: 124254514.
GTP => 3',5'-Cyclic GMP. GTP <=> 3',5'-Cyclic GMP + Diphosphate (R00434, EC 4.6.1.1, 4.6.1.2). Catalysed by guanylate cyclase, other: 124256729, 124269103; adenylate cyclase 1: 124278151; adenylate cyclase 2: 124266340; adenylate cyclase 3: 124282634; adenylate cyclase 5: 124280152; adenylate cyclase 9: 124280216; adenylate cyclase 10: 124283205; guanylate cyclase soluble subunit alpha: 124280375; guanylate cyclase soluble subunit beta: 124277522, 124280368, 124272826; guanylate cyclase 2F: 124283991; atrial natriuretic peptide receptor 1: 124275696, 124265512, 124278483, 124254735, 124266364, 124291877, 124292117, 124270336, 124259615, 124283764, 124284370; atrial natriuretic peptide receptor 2: 124267664, 124267700, 124260410, 124261388, 124275225.
3',5'-Cyclic GMP => GMP. 3',5'-Cyclic GMP + H2O <=> GMP (R01234, EC 3.1.4.17, 3.1.4.35). Catalysed by dual 3',5'-cyclic-AMP and -GMP phosphodiesterase 11: 124288543; calcium/calmodulin-dependent 3',5'-cyclic nucleotide phosphodiesterase: 124264711; retinal rod rhodopsin-sensitive cGMP 3',5'-cyclic phosphodiesterase subunit delta: 124257089; high affinity cGMP-specific 3',5'-cyclic phosphodiesterase 9: 124279205, 124290289, 124273816; cGMP-specific 3',5'-cyclic phosphodiesterase, invertebrate: 124278209, 124254766; cGMP-dependent 3',5'-cyclic phosphodiesterase: 124259750; cAMP and cAMP-inhibited cGMP 3',5'-cyclic phosphodiesterase 10: 124255094, 124269034, 124274179; cGMP-inhibited 3',5'-cyclic phosphodiesterase A: 124282685.
GTP => P1,P4-Bis(5'-guanosyl) tetraphosphate. P1,P4-Bis(5'-guanosyl) tetraphosphate + H2O <=> GTP + GMP (R01232, EC 3.6.1.17). Catalysed by bis(5'-nucleosidyl)-tetraphosphatase: 124289006.
ITP => IDP. ITP + H2O <=> IDP + Orthophosphate (R00719, EC 3.6.1.5). Catalysed by apyrase: 124258299.
IDP <=> ITP. ATP + IDP <=> ADP + ITP (R00722, EC 2.7.4.6). Catalysed by nucleoside-diphosphate kinase: 124253464, 124270810, 124284023; adenylate/nucleoside-diphosphate kinase: 124287654.
ITP => IMP. ITP + H2O <=> IMP + Diphosphate (R00720, EC 3.6.1.66). Catalysed by XTP/dITP diphosphohydrolase: 124263986.
IDP => IMP. IDP + H2O <=> IMP + Orthophosphate (R00961, EC 3.6.1.5, 3.6.1.6, 3.6.1.64). Catalysed by apyrase: 124258299; ectonucleoside triphosphate diphosphohydrolase 5/6: 124260872; soluble calcium-activated nucleotidase 1: 124282124; ectonucleoside triphosphate diphosphohydrolase 4: 124281942; U8 snoRNA-decapping enzyme: 124270169.
ADP-ribose => D-Ribose 5-phosphate. ADP-ribose + H2O <=> AMP + D-Ribose 5-phosphate (R01054, EC 3.6.1.13, 3.6.1.53). Catalysed by manganese-dependent ADP-ribose/CDP-alcohol diphosphatase: 124290179; ADP-ribose diphosphatase / 8-oxo-dGDP phosphatase / ADP-D-ribose pyrophosphorylase: 124281969; ADP-ribose diphosphatase: 124269411, 124284755.
alpha-D-Ribose 1-phosphate <=> D-Ribose 5-phosphate (R01057, EC 5.4.2.2, 5.4.2.7). Catalysed by phosphoglucomutase: 124261968; phosphoglucomutase / phosphopentomutase: 124271916.
P1,P4-Bis(5'-xanthosyl) tetraphosphate => XTP. P1,P4-Bis(5'-xanthosyl) tetraphosphate + H2O <=> XTP + Xanthosine 5'-phosphate (R02805, EC 3.6.1.17). Catalysed by bis(5'-nucleosidyl)-tetraphosphatase: 124289006.
XTP => Xanthosine 5'-phosphate. XTP + H2O <=> Xanthosine 5'-phosphate + Diphosphate (R02720, EC 3.6.1.66). Catalysed by XTP/dITP diphosphohydrolase: 124263986.
dIDP <=> dITP. ATP + dIDP <=> ADP + dITP (R03530, EC 2.7.4.6). Catalysed by nucleoside-diphosphate kinase: 124253464, 124270810, 124284023; adenylate/nucleoside-diphosphate kinase: 124287654.
dITP => 2'-Deoxyinosine 5'-phosphate. dITP + H2O <=> 2'-Deoxyinosine 5'-phosphate + Diphosphate (R03531, EC 3.6.1.66). Catalysed by XTP/dITP diphosphohydrolase: 124263986.
dIDP => 2'-Deoxyinosine 5'-phosphate. dIDP + H2O <=> 2'-Deoxyinosine 5'-phosphate + Orthophosphate (R10235, EC 3.6.1.64). Catalysed by U8 snoRNA-decapping enzyme: 124270169.
Sulfate => Adenylyl sulfate. ATP + Sulfate <=> Diphosphate + Adenylyl sulfate (R00529, EC 2.7.7.4). Catalysed by 3'-phosphoadenosine 5'-phosphosulfate synthase: 124286680.
Adenylyl sulfate => 3'-Phosphoadenylyl sulfate. ATP + Adenylyl sulfate <=> ADP + 3'-Phosphoadenylyl sulfate (R00509, EC 2.7.1.25). Catalysed by 3'-phosphoadenosine 5'-phosphosulfate synthase: 124286680.

[Modules complete in this genome]
De novo purine biosynthesis, PRPP + glutamine => IMP (M00048)
Adenine ribonucleotide biosynthesis, IMP => ADP,ATP (M00049)
Deoxyribonucleotide biosynthesis, ADP/GDP/CDP/UDP => dATP/dGTP/dCTP/dUTP (M00053)
PRPP biosynthesis, ribose-5P => PRPP (M00005)
Guanine ribonucleotide degradation, GMP => Urate (M00959)
Adenine ribonucleotide degradation, AMP => Urate (M00958)
